A KEGG organism pathway
Organism: Daucus carota (carrot) (Eukaryotes > Plants > Eudicots > Parsley family)
Derived from the reference map by orthology, which does not show that the pathway is active here.

Reactions:
* GM1 => GM2. GM1 + H2O <=> GM2 + D-Galactose (R06010, EC 3.2.1.23). Catalysed by beta-galactosidase: 108223418.
* GM2 => GM3. GM2 + H2O <=> GM3 + N-Acetyl-D-galactosamine (R06004, EC 3.2.1.52). Catalysed by hexosaminidase: 108194480, 108200616, 108217068, 108218918.

This pathway is Glycosphingolipid biosynthesis - ganglio series - Daucus carota (carrot).
KEGG pathway dcr00604
Class: Metabolism > Glycan biosynthesis and metabolism
